Carotenoid biosynthesis in Pusillimonas sp. T7-7
Subsystem of KBase model GCF_000209655.1, a genome-scale metabolic model of Pusillimonas sp. T7-7. It holds 3 reactions and 2 genes.
The model file names no subsystems; reactions are grouped by the subsystem or pathway that their identifiers have in BiGG, VMH, KEGG or MetaCyc, so a group may be only a fragment of its pathway.

- 2 Geranylgeranyl diphosphate => PPi + H+ + Prephytoene diphosphate in the cytosol. Geranylgeranyl-diphosphate:geranylgeranyl-diphosphate geranylgeranyltransferase (EC 2.5.1.32, 2.5.1.99), encoded by PT7_RS02315 and PT7_RS02320. KEGG R02065.
- Prephytoene diphosphate => PPi + H+ + 15-cis-Phytoene in the cytosol. prephytoene diphosphate:geranylgeranyl-diphosphate geranylgeranyltransferase (EC 2.5.1.32), encoded by PT7_RS02315 and PT7_RS02320. KEGG R04218.
- Prephytoene diphosphate => PPi + H+ + Phytoene in the cytosol. prephytoene diphosphate:geranylgeranyl-diphosphate geranylgeranyltransferase (EC 2.5.1.32), encoded by PT7_RS02315 and PT7_RS02320. KEGG R07270.